Organism: Advenella incenata. Proteins placed by automatic annotation (unreviewed entries).

Sub-pathway: phenylpyruvate from prephenate
Step 1 of 1: prephenate dehydratase (EC 4.2.1.51); chorismate mutase (EC 5.4.99.5). Genes: EV681_1905 (A0A4Q7VUQ7)
  prephenate + H(+) = 3-phenylpyruvate + CO2 + H2O [RHEA:21648]
  chorismate = prephenate [RHEA:13897]

Pathway: L-phenylalanine biosynthesis (amino-acid biosynthesis) in Advenella incenata.
